EMBL GEMs filamentous cyanobacterium ESFC 1: Threonine and Lysine Metabolism
Organism: filamentous cyanobacterium ESFC 1
11 reactions and 13 genes.
The model file names no subsystems; reactions are grouped by the subsystem or pathway that their identifiers have in BiGG, VMH, KEGG or MetaCyc, so a group may be only a fragment of its pathway.

reaction | equation | compartment | EC | gene rule | PMID
ASPK: Aspartate kinase | L-Aspartate + ATP <=> 4-Phospho-L-aspartate + ADP | cytosol | 2.7.2.4 | WP_018400712.1 | -
DHDPS: Dihydrodipicolinate synthase | L-Aspartate 4-semialdehyde + Pyruvate => 2,3-Dihydrodipicolinate + H+ + 2 H2O | cytosol | - | WP_018397124.1 | -
DHDPRy: Dihydrodipicolinate reductase (NADPH) | 2,3-Dihydrodipicolinate + H+ + NADPH => NADP+ + 2,3,4,5-Tetrahydrodipicolinate | cytosol | 1.3.1.26 | WP_018398156.1 | -
THDPS: Tetrahydrodipicolinate succinylase | H2O + Succinyl-CoA + 2,3,4,5-Tetrahydrodipicolinate => CoA + N-Succinyl-2-L-amino-6-oxoheptanedioate | cytosol | 2.3.1.117 | WP_018400559.1 | -
SDPTA: Succinyldiaminopimelate transaminase | 2-Oxoglutarate + N-Succinyl-LL-2,6-diaminoheptanedioate <=> L-Glutamate + N-Succinyl-2-L-amino-6-oxoheptanedioate | cytosol | 2.6.1.17 | WP_018396744.1 or WP_018397993.1 | -
HSK: Homoserine kinase | ATP + L-Homoserine => ADP + H+ + O-Phospho-L-homoserine | cytosol | 2.7.1.39 | WP_018399823.1 | -
THRS: Threonine synthase | H2O + O-Phospho-L-homoserine => Phosphate + L-Threonine | cytosol | 4.2.3.1 | WP_018397535.1 or WP_038330639.1 | -
SDPDS: Succinyl-diaminopimelate desuccinylase | H2O + N-Succinyl-LL-2,6-diaminoheptanedioate => LL-2,6-Diaminoheptanedioate + Succinate | cytosol | 3.5.1.18 | - | -
DAPE: Diaminopimelate epimerase | LL-2,6-Diaminoheptanedioate <=> Meso-2,6-Diaminoheptanedioate | cytosol | 5.1.1.7 | WP_018396170.1 | -
DAPDC: Diaminopimelate decarboxylase | Meso-2,6-Diaminoheptanedioate + H+ => CO2 + L-Lysine | cytosol | 4.1.1.20 | WP_018396434.1 or WP_051092666.1 | -
LYSDC: Lysine decarboxylase | H+ + L-Lysine => 1,5-Diaminopentane + CO2 | cytosol | 4.1.1.18 | WP_018398313.1 | -